Organism: Lactuca sativa
Source: MapMan bin assignment (PLAZA 5.0)

Genes assigned to this bin (1):
- Lsat_1_v5_gn_1_58840

MapMan bin: Cell wall organisation > sporopollenin > biosynthesis > fatty acyl-CoA reductase (MS2)
Identifier: 21.8.1.4
Parent bin: Cell wall organisation > sporopollenin > biosynthesis
